# Chromatin organisation > organelle machinery > SWI-B chromatin-remodeling complexes

Organism: Marchantia polymorpha
Source: MapMan bin assignment (MapMan store resource 538)

Chromatin organisation > organelle machinery > SWI-B chromatin-remodeling complexes > component SWIB (1):
mapoly0013s0162

Identifier: 12.7.1
Parent bin: Chromatin organisation > organelle machinery
Child terms with annotated genes: Chromatin organisation > organelle machinery > SWI-B chromatin-remodeling complexes > component SWIB (1)
